Organism: Ruegeria arenilitoris. Proteins placed by automatic annotation (unreviewed entries).

Sub-pathway: phenylpyruvate from prephenate
Step 1 of 1: prephenate dehydratase (EC 4.2.1.51). Genes: pheA (RUA8715_02864, A0A238KTR4)
  prephenate + H(+) = 3-phenylpyruvate + CO2 + H2O [RHEA:21648]

Pathway: L-phenylalanine biosynthesis (amino-acid biosynthesis) in Ruegeria arenilitoris.
